Pyrimidine salvage in Thermotoga maritima MSB8

Genome GCF_000008545.1 (Thermotogota); 7 of 11 orthologous groups present.

- Cdd, Cytidine deaminase (COG0295; EC 3.5.4.5): TM_RS04330 (WP_004080780.1, 132 aa)
  (1) cytidine + H2O + H(+) = uridine + NH4(+). (2) 2'-deoxycytidine + H2O + H(+) = 2'-deoxyuridine + NH4(+)
- SsnA, Cytosine deaminase (COG0402; EC 3.5.4.1): TM_RS04785 (WP_004080626.1, 406 aa)
  cytosine + H2O + H(+) = uracil + NH4(+)
- Upp, Uracil phosphoribosyltransferase (COG0035; EC 2.4.2.9): TM_RS03690 (WP_004081012.1, 209 aa)
  UMP + diphosphate = 5-phospho-alpha-D-ribose 1-diphosphate + uracil
- Udk, Uridine kinase (COG0572; EC 2.7.1.48): TM_RS03845 (WP_004080960.1, 555 aa)
  (1) uridine + ATP = UMP + ADP + H(+). (2) cytidine + ATP = CMP + ADP + H(+)
- DeoA, Thymidine phosphorylase (COG0213; EC 2.4.2.4): TM_RS08415 (WP_004082160.1, 434 aa)
  thymidine + phosphate = 2-deoxy-alpha-D-ribose 1-phosphate + thymine
- NrdA, Ribonucleotide reductase alpha subunit (COG0209; EC 1.17.4.1): TM_RS00565 (WP_004082700.1, 827 aa)
  a 2'-deoxyribonucleoside 5'-diphosphate + [thioredoxin]-disulfide + H2O = a ribonucleoside 5'-diphosphate + [thioredoxin]-dithiol
- Tdk, Thymidine kinase (COG1435; EC 2.7.1.21): TM_RS02030 (WP_004083238.1, 184 aa)
  thymidine + ATP = dTMP + ADP + H(+)
Not found in this genome: PyrR (COG2065), NrdB (COG0208), Udp (COG2820), URH1 (COG1957)
